IMP biosynthesis via de novo pathway in Fusobacterium necrogenes

Class: Purine metabolism. Proteins placed by automatic annotation (unreviewed entries).

Sub-pathway: IMP from 5-formamido-1-(5-phospho-D-ribosyl)imidazole-4-carboxamide
Step 1 of 1: IMP cyclohydrolase (EC 3.5.4.10); phosphoribosylaminoimidazolecarboxamide formyltransferase (EC 2.1.2.3). Genes: purH (NCTC10723_00654, A0A377GW80)
  IMP + H2O = 5-formamido-1-(5-phospho-D-ribosyl)imidazole-4-carboxamide [RHEA:18445]
  (6R)-10-formyltetrahydrofolate + 5-amino-1-(5-phospho-beta-D-ribosyl)imidazole-4-carboxamide = 5-formamido-1-(5-phospho-D-ribosyl)imidazole-4-carboxamide + (6S)-5,6,7,8-tetrahydrofolate [RHEA:22192]

Sub-pathway: N(1)-(5-phospho-D-ribosyl)glycinamide from 5-phospho-alpha-D-ribose 1-diphosphate
Step 1 of 2: amidophosphoribosyltransferase (EC 2.4.2.14). Genes: purF (NCTC10723_00651, A0A377GWA0)
  5-phospho-beta-D-ribosylamine + L-glutamate + diphosphate = 5-phospho-alpha-D-ribose 1-diphosphate + L-glutamine + H2O [RHEA:14905]
Step 2 of 2: phosphoribosylamine--glycine ligase (EC 6.3.4.13). Genes: purD (NCTC10723_00655, A0A377GW43)
  5-phospho-beta-D-ribosylamine + glycine + ATP = N(1)-(5-phospho-beta-D-ribosyl)glycinamide + ADP + phosphate + H(+) [RHEA:17453]

Sub-pathway: N(2)-formyl-N(1)-(5-phospho-D-ribosyl)glycinamide from N(1)-(5-phospho-D-ribosyl)glycinamide (10-formyl THF route)
Step 1 of 1: phosphoribosylglycinamide formyltransferase 1 (EC 2.1.2.2). Genes: purN (NCTC10723_00653, A0A377GW64)
  N(1)-(5-phospho-beta-D-ribosyl)glycinamide + (6R)-10-formyltetrahydrofolate = N(2)-formyl-N(1)-(5-phospho-beta-D-ribosyl)glycinamide + (6S)-5,6,7,8-tetrahydrofolate + H(+) [RHEA:15053]

Sub-pathway: 5-amino-1-(5-phospho-D-ribosyl)imidazole from N(2)-formyl-N(1)-(5-phospho-D-ribosyl)glycinamide
Step 2 of 2: phosphoribosylformylglycinamidine cyclo-ligase (EC 6.3.3.1). Genes: purM (NCTC10723_00652, A0A377GW32)
  2-formamido-N(1)-(5-O-phospho-beta-D-ribosyl)acetamidine + ATP = 5-amino-1-(5-phospho-beta-D-ribosyl)imidazole + ADP + phosphate + H(+) [RHEA:23032]

Sub-pathway: 5-amino-1-(5-phospho-D-ribosyl)imidazole-4-carboxylate from 5-amino-1-(5-phospho-D-ribosyl)imidazole (N5-CAIR route)
Step 2 of 2: 5-(carboxyamino)imidazole ribonucleotide mutase (EC 5.4.99.18). Genes: purE (NCTC10723_00649, A0A377GX58)
  5-carboxyamino-1-(5-phospho-D-ribosyl)imidazole + H(+) = 5-amino-1-(5-phospho-D-ribosyl)imidazole-4-carboxylate [RHEA:13193]

Sub-pathway: 5-amino-1-(5-phospho-D-ribosyl)imidazole-4-carboxamide from 5-amino-1-(5-phospho-D-ribosyl)imidazole-4-carboxylate
Step 1 of 2: phosphoribosylaminoimidazolesuccinocarboxamide synthase (EC 6.3.2.6). Genes: purC (NCTC10723_00650, A0A377GW81)
  5-amino-1-(5-phospho-D-ribosyl)imidazole-4-carboxylate + L-aspartate + ATP = (2S)-2-[5-amino-1-(5-phospho-beta-D-ribosyl)imidazole-4-carboxamido]succinate + ADP + phosphate + 2 H(+) [RHEA:22628]
Step 2 of 2: adenylosuccinate lyase (EC 4.3.2.2). Genes: purB (NCTC10723_01531, A0A377GYR1)
  N(6)-(1,2-dicarboxyethyl)-AMP = fumarate + AMP [RHEA:16853]
  (2S)-2-[5-amino-1-(5-phospho-beta-D-ribosyl)imidazole-4-carboxamido]succinate = 5-amino-1-(5-phospho-beta-D-ribosyl)imidazole-4-carboxamide + fumarate [RHEA:23920]
